One subsystem of EMBL GEMs Desulfonatronospira thiodismutans ASO3 1, a genome-scale metabolic model of Desulfonatronospira thiodismutans ASO3 1: 46 reactions and 25 genes.
The model file names no subsystems; reactions are grouped by the subsystem or pathway that their identifiers have in BiGG, VMH, KEGG or MetaCyc, so a group may be only a fragment of its pathway.

1. Geobacter metallireducens Lipid A (variant 1) 3-O-deacetylase (n-C14:0) (extracellular membrane)
   H2O + 4-Amino-4-deoxy-L-arabinose modified core oligosaccharide lipid A (G. metallireducens, variant 1) => H+ + 3-hydroxy tetradecanoate (n-C14:0) + 4-Amino-4-deoxy-L-arabinose modified core oligosaccharide lipid B (G. metallireducens, variant 1)  (extracellular space)
   Genes: WP_083803999.1

2. KDO(2)-Lipid IV(A) 3-O-deacetylase (n-C14:0) (extracellular membrane)
   H2O + KDO(2)-lipid IV(A) => H+ + 3-hydroxy tetradecanoate (n-C14:0) + KDO(2)-lipid IV(B)  (extracellular space)
   Genes: WP_083803999.1

3. 3-deoxy -D-manno-octulosonic -acid 8-phosphate synthase, EC 2.5.1.55
   D-Arabinose 5-phosphate + H2O + Phosphoenolpyruvate => 3-Deoxy-D-manno-octulosonate 8-phosphate + Phosphate  (cytosol)
   Genes: WP_008870964.1

4. 3-deoxy-manno-octulosonate-8-phosphatase, EC 3.1.3.45
   H2O + 3-Deoxy-D-manno-octulosonate 8-phosphate => 3-Deoxy-D-manno-2-octulosonate + Phosphate  (cytosol)
   Genes: WP_008870965.1

5. 3-deoxy-manno-octulosonate cytidylyltransferase, EC 2.7.7.38
   CTP + 3-Deoxy-D-manno-2-octulosonate => CMP-3-deoxy-D-manno-octulosonate + Diphosphate  (cytosol)
   Genes: WP_008868746.1

6. 3-deoxy-D-manno-octulosonic acid transferase, EC 2.4.99.12
   CMP-3-deoxy-D-manno-octulosonate + 2,3,2'3'-Tetrakis(beta-hydroxymyristoyl)-D-glucosaminyl-1,6-beta-D-glucosamine 1,4'-bisphosphate => CMP + H+ + KDO-lipid IV(A)  (cytosol)
   Genes: WP_008868747.1

7. 3-deoxy-D-manno-octulosonic acid transferase, EC 2.4.99.13
   CMP-3-deoxy-D-manno-octulosonate + KDO-lipid IV(A) => CMP + H+ + KDO(2)-lipid IV(A)  (cytosol)
   Genes: WP_008868747.1

8. Endotoxin Synthesis (lauroyl transferase), EC 2.3.1.241
   Dodecanoyl-ACP (n-C12:0ACP) + KDO(2)-lipid IV(A) => Acyl carrier protein + KDO(2)-lipid IV(A) with laurate  (cytosol)
   Genes: WP_040418850.1

9. UDP-N-acetylglucosamine acyltransferase, EC 2.3.1.129
   (R)-3-Hydroxytetradecanoyl-[acyl-carrier protein] + UDP-N-acetyl-D-glucosamine <=> Acyl carrier protein + UDP-3-O-(3-hydroxytetradecanoyl)-N-acetylglucosamine  (cytosol)
   Genes: WP_008869898.1

10. UDP-2-N-acetylglucose-2,3-diamine acyltransferase
   (R)-3-Hydroxytetradecanoyl-[acyl-carrier protein] + UDP-2-N-acetylglucose-2,3-diamine <=> Acyl carrier protein + H+ + UDP-3-N-(3-hydroxytetradecanoyl)-2-N-acetylglucosediamine  (cytosol)
   Genes: WP_008869898.1

11. UDP-3-N-2-N-acetylglucosediamine deacetylase
   H2O + UDP-3-N-(3-hydroxytetradecanoyl)-2-N-acetylglucosediamine => Acetate + UDP-3-N-(3-hydroxytetradecanoyl)-glucose-2,3-diamine  (cytosol)

12. UDP-3-N-(3-hydroxymyristoyl)glucosediamine 2-N-acyltransferase
   (R)-3-Hydroxytetradecanoyl-[acyl-carrier protein] + UDP-3-N-(3-hydroxytetradecanoyl)-glucose-2,3-diamine => Acyl carrier protein + H+ + UDP-2,3-bis(3-hydroxytetradecanoyl)glucosediamine  (cytosol)
   Genes: WP_008869900.1

13. Lipid A disaccaride synthase (glucosediaminyl)
   2,3-Bis(3-hydroxytetradecanoyl)-beta-D-glucosediamine 1-phosphate + UDP-2,3-bis(3-hydroxytetradecanoyl)glucosediamine => H+ + UDP + Lipid A Disaccharide (glucosediaminyl)  (cytosol)
   Genes: WP_008869630.1

14. Tetraacyldisaccharide 4'kinase (glucosediaminyl)
   ATP + Lipid A Disaccharide (glucosediaminyl) => ADP + H+ + 2,3,2'3'-Tetrakis(beta-hydroxymyristoyl)-D-glucosaminyl-1,6-beta-D-glucosediaminyl 1,4'-bisphosphate  (cytosol)
   Genes: WP_050775227.1

15. 3-deoxy-D-manno-octulosonic acid transferase (glucosediaminyl)
   CMP-3-deoxy-D-manno-octulosonate + 2,3,2'3'-Tetrakis(beta-hydroxymyristoyl)-D-glucosaminyl-1,6-beta-D-glucosediaminyl 1,4'-bisphosphate => CMP + H+ + KDO-lipid IV(A) (glucosediaminyl)  (cytosol)
   Genes: WP_008868747.1

16. 3-deoxy-D-manno-octulosonic acid transferase (glucosediaminyl)
   CMP-3-deoxy-D-manno-octulosonate + KDO-lipid IV(A) (glucosediaminyl) => CMP + H+ + KDO(2)-lipid IV(A) (glucosediaminyl)  (cytosol)
   Genes: WP_008868747.1

17. Endotoxin Synthesis (lauroyl transferase) (glucosediaminyl)
   Dodecanoyl-ACP (n-C12:0ACP) + KDO(2)-lipid IV(A) (glucosediaminyl) => Acyl carrier protein + KDO(2)-lipid IV(A) with laurate (glucosediaminyl)  (cytosol)
   Genes: WP_040418850.1

18. Endotoxin Synthesis (myristoyl transferase) (glucosediaminyl)
   Myristoyl-ACP (n-C14:0ACP) + KDO(2)-lipid IV(A) with laurate (glucosediaminyl) => Acyl carrier protein + KDO(2)-lipid (A) (glucosediaminyl)  (cytosol)

19. Heptosyltransferase I (LPS core synthesis) (glucosediaminyl)
   ADP-L-glycero-D-manno-heptose + KDO(2)-lipid (A) (glucosediaminyl) => ADP + H+ + Heptosyl-kdo2-lipidA (glucosediaminyl)  (cytosol)
   Genes: WP_083804034.1

20. Heptosyltransferase II (LPS core synthesis) (glucosediaminyl)
   ADP-L-glycero-D-manno-heptose + Heptosyl-kdo2-lipidA (glucosediaminyl) => ADP + H+ + Heptosyl-heptosyl-kdo2-lipidA (glucosediaminyl)  (cytosol)
   Genes: WP_008871483.1

21. Glucosyltransferase (LPS core synthesis) (glucosediamine) (glucosyl-(1->4Hep1)-heptosyl-(1->3)-heptosyl-(1->5)-kdo2-lipidA)
   UDPglucose + Heptosyl-heptosyl-kdo2-lipidA (glucosediaminyl) => H+ + UDP + Glucosyl-heptosyl-heptosyl-kdo2-lipidA (glucosediamine)  (cytosol)

22. Heptosyltransferase (LPS core synthesis) (glucosediamine) (heptosyl-(1->3Hep2)-glucosyl-(1->4Hep1)-heptosyl-(1->3)-heptosyl-(1->5)-kdo2-lipidA)
   ADP-L-glycero-D-manno-heptose + Glucosyl-heptosyl-heptosyl-kdo2-lipidA (glucosediamine) => ADP + H+ + Heptosyl-glucosyl-heptosyl-heptosyl-kdo2-lipidA (glucosediamine)  (cytosol)

23. Geobacter metallireucens modelified lipid A transport via ABC system (periplasm)
   ATP [cytosol] + H2O [cytosol] + Heptosyl-glucosyl-heptosyl-heptosyl-kdo2-lipidA (glucosediamine) [cytosol] => ADP [cytosol] + H+ [cytosol] + Phosphate [cytosol] + Heptosyl-glucosyl-heptosyl-heptosyl-kdo2-lipidA (glucosediamine) [periplasm]
   Genes: WP_008871362.1

24. 4-amino-4-deoxy-L-arabinotransferase (LPS lipid A modification, periplasmic face of membrane))
   Undecaprenyl phosphate-4-amino-4-deoxy-L-arabinose + Heptosyl-glucosyl-heptosyl-heptosyl-kdo2-lipidA (glucosediamine) => Undecaprenyl phosphate + 4-Amino-4-deoxy-L-arabinose modified core oligosaccharide lipid A (G. metallireducens, variant 2)  (periplasm)

25. G. metallireducens core lipid A transport via ABC system (periplasm to extracellular)
   ATP [cytosol] + H2O [cytosol] + 4-Amino-4-deoxy-L-arabinose modified core oligosaccharide lipid A (G. metallireducens, variant 2) [periplasm] => ADP [cytosol] + H+ [cytosol] + Phosphate [cytosol] + 4-Amino-4-deoxy-L-arabinose modified core oligosaccharide lipid A (G. metallireducens, variant 2) [extracellular space]

26. Undecaprenyl phosphate transport (cytoplasm to periplasm)
   Undecaprenyl phosphate [periplasm] => Undecaprenyl phosphate [cytosol]

27. UDP-N-2,N-3-di-(3-hydroxyacyl)glucosediamine pyrophosphatase
   H2O + UDP-2,3-bis(3-hydroxytetradecanoyl)glucosediamine => 2 H+ + UMP + 2,3-Bis(3-hydroxytetradecanoyl)-beta-D-glucosediamine 1-phosphate  (cytosol)

28. UDP-3-O-acetylglucosamine deacetylase, EC 3.5.1.108
   H2O + UDP-3-O-(3-hydroxytetradecanoyl)-N-acetylglucosamine => Acetate + UDP-3-O-(3-hydroxytetradecanoyl)-D-glucosamine  (cytosol)
   Genes: WP_008870318.1

29. UDP-3-O-(3-hydroxymyristoyl)glucosamine acyltransferase, EC 2.3.1.191
   (R)-3-Hydroxytetradecanoyl-[acyl-carrier protein] + UDP-3-O-(3-hydroxytetradecanoyl)-D-glucosamine => Acyl carrier protein + H+ + UDP-2,3-bis(3-hydroxytetradecanoyl)glucosamine  (cytosol)
   Genes: WP_008869900.1

30. Lipid A disaccaride synthase, EC 2.4.1.182
   2,3-Bis(3-hydroxytetradecanoyl)-beta-D-glucosaminyl 1-phosphate + UDP-2,3-bis(3-hydroxytetradecanoyl)glucosamine => H+ + Lipid A Disaccharide + UDP  (cytosol)
   Genes: WP_008869630.1

31. Tetraacyldisaccharide 4'kinase, EC 2.7.1.130
   ATP + Lipid A Disaccharide => ADP + H+ + 2,3,2'3'-Tetrakis(beta-hydroxymyristoyl)-D-glucosaminyl-1,6-beta-D-glucosamine 1,4'-bisphosphate  (cytosol)
   Genes: WP_050775227.1

32. UDP-sugar hydrolase, EC 3.6.1.54
   H2O + UDP-2,3-bis(3-hydroxytetradecanoyl)glucosamine => 2 H+ + 2,3-Bis(3-hydroxytetradecanoyl)-beta-D-glucosaminyl 1-phosphate + UMP  (cytosol)

33. Endotoxin Synthesis (myristoyl transferase), EC 2.3.1.243
   KDO(2)-lipid IV(A) with laurate + Myristoyl-ACP (n-C14:0ACP) => Acyl carrier protein + KDO(2)-lipid (A)  (cytosol)

34. Lipid A transport via ABC system (periplasm)
   ATP [cytosol] + H2O [cytosol] + KDO(2)-lipid (A) [cytosol] => ADP [cytosol] + H+ [cytosol] + Phosphate [cytosol] + KDO(2)-lipid (A) [periplasm]
   Genes: WP_008868441.1 or WP_008871362.1

35. Lipid A transport via vector (periplasm to extracellular)
   KDO(2)-lipid (A) [periplasm] => KDO(2)-lipid (A) [extracellular space]

36. Lipid A 3-O-deacetylase (n-C14:0) (extracellular membrane)
   H2O + KDO(2)-lipid (A) => H+ + 3-hydroxy tetradecanoate (n-C14:0) + KDO(2)-lipid (B)  (extracellular space)
   Genes: WP_083803999.1

37. Sedoheptulose 7-phosphate isomerase, EC 5.3.1.28
   Sedoheptulose 7-phosphate => D-Glycero-D-manno-heptose 7-phosphate  (cytosol)
   Genes: WP_008870011.1

38. D-glycero-D-manno-heptose 7-phosphate kinase
   ATP + D-Glycero-D-manno-heptose 7-phosphate => ADP + D-Glycero-D-manno-heptose 1,7-bisphosphate + H+  (cytosol)
   Genes: WP_008868758.1 or WP_008871266.1 or WP_008871523.1 or WP_050775167.1

39. D-glycero-D-manno-heptose 1,7-bisphosphate phosphatase
   D-Glycero-D-manno-heptose 1,7-bisphosphate + H2O => D-Glycero-D-manno-heptose 1-phosphate + Phosphate  (cytosol)
   Genes: WP_008871482.1

40. D-glycero-D-manno-hepose 1-phosphate adenyltransferase, EC 2.7.7.70
   ATP + D-Glycero-D-manno-heptose 1-phosphate + H+ => ADP-D-glycero-D-manno-heptose + Diphosphate  (cytosol)
   Genes: WP_008868758.1 or WP_008871266.1 or WP_008871523.1 or WP_050775167.1

41. ADP-D-glycero-D-manno-heptose epimerase, EC 5.1.3.20
   ADP-D-glycero-D-manno-heptose => ADP-L-glycero-D-manno-heptose  (cytosol)
   Genes: WP_008870181.1

42. UDP-N-acetylglucosamine 3-dehydrogenase, NAD-dependent
   Nicotinamide adenine dinucleotide + UDP-N-acetyl-D-glucosamine <=> H+ + Nicotinamide adenine dinucleotide - reduced + UDP-2-acetamido-2-deoxy-alpha-D-ribo-hexopyranos-3-ulose  (cytosol)
   Genes: WP_050775154.1

43. UDP-2-acetamido-2-deoxy-alpha-D-ribo-hexopyranos-3-ulose 3-aminotransferase
   L-Glutamate + UDP-2-acetamido-2-deoxy-alpha-D-ribo-hexopyranos-3-ulose <=> 2-Oxoglutarate + UDP-2-N-acetylglucose-2,3-diamine  (cytosol)
   Genes: WP_008869632.1

44. UDP-4''-ketopentose:UDP-4-amino-4-deoxy-L-arabinose aminotransferase, EC 2.6.1.87
   L-Glutamate + UDP-4-keto-pyranose <=> 2-Oxoglutarate + Uridine 5''-diphospho-{beta}-4-deoxy-4-amino-L-arabinose  (cytosol)
   Genes: WP_008871533.1

45. UDP-glucuronate C-4'' decarboxylase, EC 1.1.1.305
   Nicotinamide adenine dinucleotide + UDP-D-glucuronate => CO2 + Nicotinamide adenine dinucleotide - reduced + UDP-4-keto-pyranose  (cytosol)

46. Transport (cytoplasm to periplasm)
   Undecaprenyl phosphate-4-amino-4-deoxy-L-arabinose [cytosol] => Undecaprenyl phosphate-4-amino-4-deoxy-L-arabinose [periplasm]

Subsystem: Lipopolysaccharide Biosynthesis / Recycling